# Biotin metabolism - Alkalimarinus alittae
KEGG pathway alkm00780
Organism: Alkalimarinus alittae (Prokaryotes > Bacteria > other Gammaproteobacteria > Alkalimarinus)
The steps and any description are KEGG's general ones. This genome's genes are matched to them by orthology.
Class: Metabolism > Metabolism of cofactors and vitamins

Biotin (vitamin H or vitamin B7) is the essential cofactor of biotin-dependent carboxylases, such as pyruvate carboxylase and acetyl-CoA carboxylase. Mammals cannot synthesize biotin, while in bacteria, fungi, and plants it is synthesized from pimelate thioester through different pathways. In E. coli and many organisms, pimelate thioester is derived from malonyl-ACP. The pathway starts with the methylation to malonyl-ACP methyl ester, followed by the fatty acid chain elongation cycle to form pimeloyl-ACP methyl ester, which is then demethylated to form pimeloyl-ACP. Pimeloyl-ACP is converted to biotin through the final four steps in the biotin bicyclic ring assembly, which are conserved among biotin-producing organisms. In B. subtilis, biotin is derived from pimeloyl-ACP formed by oxidative cleavage of long-chain acyl-ACPs. Some bacteria synthesize biotin from pimeloyl-CoA derived from pimelate. Biotin is covalently attached to biotin-dependent carboxylase by biotin protein ligase, also known as holocarboxylase synthase in mammals, to form an active holocarboxylase. After degradation of the biotinylated carboxylase into biocytin, it is further degraded by biotinidase to release free biotin, which is recycled in holocarboxylase synthesis. Biotin is catabolized by beta-oxidation of the valeric acid side chain or oxidation of sulfur in the heterocyclic ring.

## Pimeloyl-ACP biosynthesis, BioC-BioH pathway, malonyl-ACP => pimeloyl-ACP (module M00572, partly present)
Step 1: Malonyl-[acyl-carrier protein] => Malonyl-[acp] methyl ester. S-Adenosyl-L-methionine + Malonyl-[acyl-carrier protein] <=> S-Adenosyl-L-homocysteine + Malonyl-[acp] methyl ester (R09543, EC 2.1.1.197). Catalysed by malonyl-CoA O-methyltransferase: bioC (NKI27_04890).
Step 2: Malonyl-[acp] methyl ester => 3-Ketoglutaryl-[acp] methyl ester. Malonyl-[acp] methyl ester + Malonyl-[acyl-carrier protein] <=> 3-Ketoglutaryl-[acp] methyl ester + CO2 + Acyl-carrier protein (R10115, EC 2.3.1.179, 2.3.1.41). Catalysed by 3-oxoacyl-[acyl-carrier-protein] synthase I: NKI27_13460; 3-oxoacyl-[acyl-carrier-protein] synthase II: fabF (NKI27_11435).
Step 3: 3-Ketoglutaryl-[acp] methyl ester => 3-Hydroxyglutaryl-[acp] methyl ester. 3-Ketoglutaryl-[acp] methyl ester + NADPH + H+ <=> 3-Hydroxyglutaryl-[acp] methyl ester + NADP+ (R10116, EC 1.1.1.100). Catalysed by 3-oxoacyl-[acyl-carrier protein] reductase: NKI27_06670, fabG (NKI27_11445), NKI27_13295.
Step 4: 3-Hydroxyglutaryl-[acp] methyl ester => Enoylglutaryl-[acp] methyl ester. 3-Hydroxyglutaryl-[acp] methyl ester <=> Enoylglutaryl-[acp] methyl ester + H2O (R10117, EC 4.2.1.59). Catalysed by 3-hydroxyacyl-[acyl-carrier-protein] dehydratase: fabZ (NKI27_13510).
Step 5: Enoylglutaryl-[acp] methyl ester => Glutaryl-[acp] methyl ester. Enoylglutaryl-[acp] methyl ester + NADPH + H+ <=> Glutaryl-[acp] methyl ester + NADP+ (R10118, EC 1.3.1.10). Catalysed by enoyl-[acyl-carrier protein] reductase I: NKI27_09105.
Step 6: Glutaryl-[acp] methyl ester => 3-Ketopimeloyl-[acp] methyl ester. Glutaryl-[acp] methyl ester + Malonyl-[acyl-carrier protein] <=> 3-Ketopimeloyl-[acp] methyl ester + CO2 + Acyl-carrier protein (R10119, EC 2.3.1.179, 2.3.1.41). Catalysed by 3-oxoacyl-[acyl-carrier-protein] synthase I: NKI27_13460; 3-oxoacyl-[acyl-carrier-protein] synthase II: fabF.
Step 7: 3-Ketopimeloyl-[acp] methyl ester => 3-Hydroxypimeloyl-[acp] methyl ester. 3-Ketopimeloyl-[acp] methyl ester + NADPH + H+ <=> 3-Hydroxypimeloyl-[acp] methyl ester + NADP+ (R10120, EC 1.1.1.100). Catalysed by 3-oxoacyl-[acyl-carrier protein] reductase: NKI27_06670, fabG, NKI27_13295.
Step 8: 3-Hydroxypimeloyl-[acp] methyl ester => Enoylpimeloyl-[acp] methyl ester. 3-Hydroxypimeloyl-[acp] methyl ester <=> Enoylpimeloyl-[acp] methyl ester + H2O (R10121, EC 4.2.1.59). Catalysed by 3-hydroxyacyl-[acyl-carrier-protein] dehydratase: fabZ.
Step 9: Enoylpimeloyl-[acp] methyl ester => Pimeloyl-[acyl-carrier protein] methyl ester. Enoylpimeloyl-[acp] methyl ester + NADPH + H+ <=> Pimeloyl-[acyl-carrier protein] methyl ester + NADP+ (R10122, EC 1.3.1.10). Catalysed by enoyl-[acyl-carrier protein] reductase I: NKI27_09105.
Step 10: Pimeloyl-[acyl-carrier protein] methyl ester => Pimeloyl-[acyl-carrier protein]. Reaction R09725. No gene is listed for this step.

## Biotin biosynthesis, pimeloyl-ACP/CoA => biotin (module M00123, partly present)
Step 1: Pimeloyl-[acyl-carrier protein] => 8-Amino-7-oxononanoate. Pimeloyl-[acyl-carrier protein] + L-Alanine <=> 8-Amino-7-oxononanoate + Acyl-carrier protein + CO2 (R10124, EC 2.3.1.47). Catalysed by 8-amino-7-oxononanoate synthase: bioF (NKI27_04880).
Step 2: New starting compound: Pimeloyl-CoA => 8-Amino-7-oxononanoate. Pimeloyl-CoA + L-Alanine <=> 8-Amino-7-oxononanoate + CoA + CO2 (R03210, EC 2.3.1.47). Catalysed by 8-amino-7-oxononanoate synthase: bioF.
Step 3: 8-Amino-7-oxononanoate => 7,8-Diaminononanoate. Reaction R03231. No gene is listed for this step.
Step 4: 7,8-Diaminononanoate => Dethiobiotin. ATP + 7,8-Diaminononanoate + CO2 <=> ADP + Orthophosphate + Dethiobiotin (R03182, EC 6.3.3.3). Catalysed by dethiobiotin synthetase: bioD (NKI27_04895).
Step 5: Dethiobiotin => Biotin. Dethiobiotin + Sulfur donor + 2 S-Adenosyl-L-methionine + 2 e- + 2 H+ <=> Biotin + 2 L-Methionine + 2 5'-Deoxyadenosine (R01078, EC 2.8.1.6). Catalysed by biotin synthase: bioB (NKI27_04875).

## Further reactions
  8-Amino-7-(carboxyamino)nonanoate => Dethiobiotin. 8-Amino-7-(carboxyamino)nonanoate + ATP <=> Dethiobiotin + ADP + Orthophosphate (R12934, EC 6.3.3.3). Catalysed by dethiobiotin synthetase: bioD.
  Biotin => Biotinyl-5'-AMP. ATP + Biotin <=> Diphosphate + Biotinyl-5'-AMP (R01074, EC 6.3.4.15). Catalysed by BirA family transcriptional regulator, biotin operon repressor / biotin---[acetyl-CoA-carboxylase] ligase: NKI27_17615.
  Biotinyl-5'-AMP => Holo-[carboxylase]. Biotinyl-5'-AMP + Apo-[carboxylase] <=> AMP + Holo-[carboxylase] (R05145, EC 6.3.4.15). Catalysed by BirA family transcriptional regulator, biotin operon repressor / biotin---[acetyl-CoA-carboxylase] ligase: NKI27_17615.
